Transmission across Chemical Synapses

Organism: Plasmodium falciparum
Source: Reactome R-PFA-112315; GO: chemical synaptic transmission (GO:0007268)

Inferred computationally, by protein orthology, from the curated human pathway; names of forms and residue numbers follow that pathway's proteins.

Parent pathway: Neuronal System
Contains the pathways:
- Neurotransmitter release cycle (followed by: Neurotransmitter receptors and postsynaptic signal transmission; Neurotransmitter clearance)
- Neurotransmitter receptors and postsynaptic signal transmission
- Neurotransmitter clearance

Genes (sub-pathways included) (6): PF3D7_0209600, PF3D7_0724000, PF3D7_0934800, PF3D7_1132500, PKG, Q7KQK0